Fatty acid synthesis in Laribacter hongkongensis HLHK9
Subsystem of AGORA2 Laribacter hongkongensis HLHK9, a genome-scale metabolic model of Laribacter hongkongensis HLHK9, version 2.01. It holds 133 reactions and 17 genes.
Reactions are grouped by the subsystem they have in other AGORA2 strains.

1. 2-methylpropionyl-ACPmalonyl-[acyl-carrier-protein] C-acyltransferase (decarboxylating) (3OAS2M3), EC 2.3.1.41
   2-methylpropionyl-ACP,isobutyryl-ACP + H+ + Malonyl-[acyl-carrier protein] => 4-methyl-3-oxo-pentanoyl-ACP + acyl carrier protein + CO2  (cytoplasm)
   Genes: 557598.5.peg.556 and 557598.5.peg.552

2. 4-methyl-3-oxo-pentanoyl-ACPNADP+ oxidoreductase (3OAR4M5), EC 1.1.1.100
   4-methyl-3-oxo-pentanoyl-ACP + H+ + NADPH <=> 4-methyl-3-hydroxy-pentanoyl-ACP + NADP+  (cytoplasm)
   Genes: 557598.5.peg.681 or 557598.5.peg.816 or 557598.5.peg.554

3. 4-methyl-3-hydroxy-pentanoyl-ACP hydro-lyase (3HAD4M5), EC 4.2.1.59
   4-methyl-3-hydroxy-pentanoyl-ACP => 4-methyl-trans-pent-2-enoyl-ACP + H2O  (cytoplasm)
   Genes: 557598.5.peg.2140

4. 4-methyl-trans-pent-2-enoyl-ACPNAD+ oxidoreductase (A-specific) (EAR4M5x), EC 1.3.1.9
   4-methyl-trans-pent-2-enoyl-ACP + H+ + NADH => 4-methyl-pentanoyl-ACP + NAD+  (cytoplasm)
   Genes: 557598.5.peg.1740

5. 4-methyl-pentanoyl-ACPmalonyl-[acyl-carrier-protein] C-acyltransferase (decarboxylating) (3OAS4M5), EC 2.3.1.41
   4-methyl-pentanoyl-ACP + H+ + Malonyl-[acyl-carrier protein] => 6-methyl-3-oxo-heptanoyl-ACP + acyl carrier protein + CO2  (cytoplasm)
   Genes: 557598.5.peg.556 and 557598.5.peg.552

6. 6-methyl-3-oxo-heptanoyl-ACPNADP+ oxidoreductase (3OAR6M7), EC 1.1.1.100
   6-methyl-3-oxo-heptanoyl-ACP + H+ + NADPH <=> 6-methyl-3-hydroxy-heptanoyl-ACP + NADP+  (cytoplasm)
   Genes: 557598.5.peg.681 or 557598.5.peg.816 or 557598.5.peg.554

7. 6-methyl-3-hydroxy-heptanoyl-ACP hydro-lyase (3HAD6M7), EC 4.2.1.59
   6-methyl-3-hydroxy-heptanoyl-ACP => 6-methyl-trans-hept-2-enoyl-ACP + H2O  (cytoplasm)
   Genes: 557598.5.peg.2140

8. 6-methyl-trans-hept-2-enoyl-ACPNAD+ oxidoreductase (A-specific) (EAR6M7x), EC 1.3.1.9
   6-methyl-trans-hept-2-enoyl-ACP + H+ + NADH => 6-methyl-heptanoyl-ACP + NAD+  (cytoplasm)
   Genes: 557598.5.peg.1740

9. 6-methyl-heptanoyl-ACPmalonyl-[acyl-carrier-protein] C-acyltransferase (decarboxylating) (3OAS6M7), EC 2.3.1.41
   6-methyl-heptanoyl-ACP + H+ + Malonyl-[acyl-carrier protein] => 8-methyl-3-oxo-nonanoyl-ACP + acyl carrier protein + CO2  (cytoplasm)
   Genes: 557598.5.peg.556 and 557598.5.peg.552

10. 8-methyl-3-oxo-nonanoyl-ACPNADP+ oxidoreductase (3OAR8M9), EC 1.1.1.100
   8-methyl-3-oxo-nonanoyl-ACP + H+ + NADPH <=> 8-methyl-3-hydroxy-nonanoyl-ACP + NADP+  (cytoplasm)
   Genes: 557598.5.peg.681 or 557598.5.peg.816 or 557598.5.peg.554

11. 8-methyl-3-hydroxy-nonanoyl-ACP hydro-lyase (3HAD8M9), EC 4.2.1.59
   8-methyl-3-hydroxy-nonanoyl-ACP => 8-methyl-trans-non-2-enoyl-ACP + H2O  (cytoplasm)
   Genes: 557598.5.peg.2140

12. 8-methyl-trans-non-2-enoyl-ACPNAD+ oxidoreductase (A-specific) (EAR8M9x), EC 1.3.1.9
   8-methyl-trans-non-2-enoyl-ACP + H+ + NADH => 8-methyl-nonanoyl-ACP + NAD+  (cytoplasm)
   Genes: 557598.5.peg.1740

13. 8-methyl-nonanoyl-ACPmalonyl-[acyl-carrier-protein] C-acyltransferase (decarboxylating) (3OAS8M9), EC 2.3.1.41
   8-methyl-nonanoyl-ACP + H+ + Malonyl-[acyl-carrier protein] => 10-methyl-3-oxo-undecanoyl-ACP + acyl carrier protein + CO2  (cytoplasm)
   Genes: 557598.5.peg.556 and 557598.5.peg.552

14. 10-methyl-3-oxo-undecanoyl-ACPNADP+ oxidoreductase (3OAR10M11), EC 1.1.1.100
   10-methyl-3-oxo-undecanoyl-ACP + H+ + NADPH <=> 10-methyl-3-hydroxy-undecanoyl-ACP + NADP+  (cytoplasm)
   Genes: 557598.5.peg.681 or 557598.5.peg.816 or 557598.5.peg.554

15. 10-methyl-3-hydroxy-undecanoyl-ACP hydro-lyase (3HAD10M11), EC 4.2.1.59
   10-methyl-3-hydroxy-undecanoyl-ACP => 10-methyl-trans-undec-2-enoyl-ACP + H2O  (cytoplasm)
   Genes: 557598.5.peg.2140

16. 10-methyl-trans-undec-2-enoyl-ACPNAD+ oxidoreductase (A-specific) (EAR10M11x), EC 1.3.1.9
   10-methyl-trans-undec-2-enoyl-ACP + H+ + NADH => 10-methyl-undecanoyl-ACP + NAD+  (cytoplasm)
   Genes: 557598.5.peg.1740

17. 10-methyl-undecanoyl-ACPmalonyl-[acyl-carrier-protein] C-acyltransferase (decarboxylating) (3OAS10M11), EC 2.3.1.41
   10-methyl-undecanoyl-ACP + H+ + Malonyl-[acyl-carrier protein] => 12-methyl-3-oxo-tridecanoyl-ACP + acyl carrier protein + CO2  (cytoplasm)
   Genes: 557598.5.peg.556 and 557598.5.peg.552

18. 12-methyl-3-oxo-tridecanoyl-ACPNADP+ oxidoreductase (3OAR12M13), EC 1.1.1.100
   12-methyl-3-oxo-tridecanoyl-ACP + H+ + NADPH <=> 12-methyl-3-hydroxy-tridecanoyl-ACP + NADP+  (cytoplasm)
   Genes: 557598.5.peg.681 or 557598.5.peg.816 or 557598.5.peg.554

19. 12-methyl-3-hydroxy-tridecanoyl-ACP hydro-lyase (3HAD12M13), EC 4.2.1.59
   12-methyl-3-hydroxy-tridecanoyl-ACP => 12-methyl-trans-tridec-2-enoyl-ACP + H2O  (cytoplasm)
   Genes: 557598.5.peg.2140

20. 12-methyl-trans-tridec-2-enoyl-ACPNAD+ oxidoreductase (A-specific) (EAR12M13x), EC 1.3.1.9
   12-methyl-trans-tridec-2-enoyl-ACP + H+ + NADH => 12-methyl-tridecanoyl-ACP + NAD+  (cytoplasm)
   Genes: 557598.5.peg.1740

21. 12-methyl-tridecanoyl-ACPmalonyl-[acyl-carrier-protein] C-acyltransferase (decarboxylating) (3OAS12M13), EC 2.3.1.41
   12-methyl-tridecanoyl-ACP + H+ + Malonyl-[acyl-carrier protein] => 14-methyl-3-oxo-pentadecanoyl-ACP + acyl carrier protein + CO2  (cytoplasm)
   Genes: 557598.5.peg.556 and 557598.5.peg.552

22. 14-methyl-3-oxo-pentadecanoyl-ACPNADP+ oxidoreductase (3OAR14M15), EC 1.1.1.100
   14-methyl-3-oxo-pentadecanoyl-ACP + H+ + NADPH <=> 14-methyl-3-hydroxy-pentadecanoyl-ACP + NADP+  (cytoplasm)
   Genes: 557598.5.peg.681 or 557598.5.peg.816 or 557598.5.peg.554

23. 14-methyl-3-hydroxy-pentadecanoyl-ACP hydro-lyase (3HAD14M15), EC 4.2.1.59
   14-methyl-3-hydroxy-pentadecanoyl-ACP => 14-methyl-trans-pentadec-2-enoyl-ACP + H2O  (cytoplasm)
   Genes: 557598.5.peg.2140

24. 14-methyl-trans-pentadec-2-enoyl-ACPNAD+ oxidoreductase (A-specific) (EAR14M15x), EC 1.3.1.9
   14-methyl-trans-pentadec-2-enoyl-ACP + H+ + NADH => 14-methyl-pentadecanoyl-ACP + NAD+  (cytoplasm)
   Genes: 557598.5.peg.1740

25. 3-methylbutanoyl-ACPmalonyl-[acyl-carrier-protein] C-acyltransferase (decarboxylating) (3OAS3M4), EC 2.3.1.41
   3-methylbutanoyl-ACP,isovaleryl-ACP + H+ + Malonyl-[acyl-carrier protein] => 5-methyl-3-oxo-hexanoyl-ACP + acyl carrier protein + CO2  (cytoplasm)
   Genes: 557598.5.peg.556 and 557598.5.peg.552

26. 5-methyl-3-oxo-hexanoyl-ACPNADP+ oxidoreductase (3OAR5M6), EC 1.1.1.100
   5-methyl-3-oxo-hexanoyl-ACP + H+ + NADPH <=> 5-methyl-3-hydroxy-hexanoyl-ACP + NADP+  (cytoplasm)
   Genes: 557598.5.peg.681 or 557598.5.peg.816 or 557598.5.peg.554

27. 5-methyl-3-hydroxy-hexanoyl-ACP hydro-lyase (3HAD5M6), EC 4.2.1.59
   5-methyl-3-hydroxy-hexanoyl-ACP => 5-methyl-trans-hex-2-enoyl-ACP + H2O  (cytoplasm)
   Genes: 557598.5.peg.2140

28. 5-methyl-trans-hex-2-enoyl-ACPNAD+ oxidoreductase (A-specific) (EAR5M6x), EC 1.3.1.9
   5-methyl-trans-hex-2-enoyl-ACP + H+ + NADH => 5-methyl-hexanoyl-ACP + NAD+  (cytoplasm)
   Genes: 557598.5.peg.1740

29. 5-methyl-hexanoyl-ACPmalonyl-[acyl-carrier-protein] C-acyltransferase (decarboxylating) (3OAS5M6), EC 2.3.1.41
   5-methyl-hexanoyl-ACP + H+ + Malonyl-[acyl-carrier protein] => 7-methyl-3-oxo-octanoyl-ACP + acyl carrier protein + CO2  (cytoplasm)
   Genes: 557598.5.peg.556 and 557598.5.peg.552

30. 7-methyl-3-oxo-octanoyl-ACPNADP+ oxidoreductase (3OAR7M8), EC 1.1.1.100
   7-methyl-3-oxo-octanoyl-ACP + H+ + NADPH <=> 7-methyl-3-hydroxy-octanoyl-ACP + NADP+  (cytoplasm)
   Genes: 557598.5.peg.681 or 557598.5.peg.816 or 557598.5.peg.554

31. 7-methyl-3-hydroxy-octanoyl-ACP hydro-lyase (3HAD7M8), EC 4.2.1.59
   7-methyl-3-hydroxy-octanoyl-ACP => 7-methyl-trans-oct-2-enoyl-ACP + H2O  (cytoplasm)
   Genes: 557598.5.peg.2140

32. 7-methyl-trans-oct-2-enoyl-ACPNAD+ oxidoreductase (A-specific) (EAR7M8x), EC 1.3.1.9
   7-methyl-trans-oct-2-enoyl-ACP + H+ + NADH => 7-methyl-octanoyl-ACP + NAD+  (cytoplasm)
   Genes: 557598.5.peg.1740

33. 7-methyl-octanoyl-ACPmalonyl-[acyl-carrier-protein] C-acyltransferase (decarboxylating) (3OAS7M8), EC 2.3.1.41
   7-methyl-octanoyl-ACP + H+ + Malonyl-[acyl-carrier protein] => 9-methyl-3-oxo-decanoyl-ACP + acyl carrier protein + CO2  (cytoplasm)
   Genes: 557598.5.peg.556 and 557598.5.peg.552

34. 9-methyl-3-oxo-decanoyl-ACPNADP+ oxidoreductase (3OAR9M10), EC 1.1.1.100
   9-methyl-3-oxo-decanoyl-ACP + H+ + NADPH <=> 9-methyl-3-hydroxy-decanoyl-ACP + NADP+  (cytoplasm)
   Genes: 557598.5.peg.681 or 557598.5.peg.816 or 557598.5.peg.554

35. 9-methyl-3-hydroxy-decanoyl-ACP hydro-lyase (3HAD9M10), EC 4.2.1.59
   9-methyl-3-hydroxy-decanoyl-ACP => 9-methyl-trans-dec-2-enoyl-ACP + H2O  (cytoplasm)
   Genes: 557598.5.peg.2140

36. 9-methyl-trans-dec-2-enoyl-ACPNAD+ oxidoreductase (A-specific) (EAR9M10x), EC 1.3.1.9
   9-methyl-trans-dec-2-enoyl-ACP + H+ + NADH => 9-methyl-decanoyl-ACP + NAD+  (cytoplasm)
   Genes: 557598.5.peg.1740

37. 9-methyl-decanoyl-ACPmalonyl-[acyl-carrier-protein] C-acyltransferase (decarboxylating) (3OAS9M10), EC 2.3.1.41
   9-methyl-decanoyl-ACP + H+ + Malonyl-[acyl-carrier protein] => 11-methyl-3-oxo-dodecanoyl-ACP + acyl carrier protein + CO2  (cytoplasm)
   Genes: 557598.5.peg.556 and 557598.5.peg.552

38. 11-methyl-3-oxo-dodecanoyl-ACPNADP+ oxidoreductase (3OAR11M12), EC 1.1.1.100
   11-methyl-3-oxo-dodecanoyl-ACP + H+ + NADPH <=> 11-methyl-3-hydroxy-dodecanoyl-ACP + NADP+  (cytoplasm)
   Genes: 557598.5.peg.681 or 557598.5.peg.816 or 557598.5.peg.554

39. 11-methyl-3-hydroxy-dodecanoyl-ACP hydro-lyase (3HAD11M12), EC 4.2.1.59
   11-methyl-3-hydroxy-dodecanoyl-ACP => 11-methyl-trans-dodec-2-enoyl-ACP + H2O  (cytoplasm)
   Genes: 557598.5.peg.2140

40. 11-methyl-trans-dodec-2-enoyl-ACPNAD+ oxidoreductase (A-specific) (EAR11M12x), EC 1.3.1.9
   11-methyl-trans-dodec-2-enoyl-ACP + H+ + NADH => 11-methyl-dodecanoyl-ACP + NAD+  (cytoplasm)
   Genes: 557598.5.peg.1740

41. 11-methyl-dodecanoyl-ACPmalonyl-[acyl-carrier-protein] C-acyltransferase (decarboxylating) (3OAS11M12), EC 2.3.1.41
   11-methyl-dodecanoyl-ACP + H+ + Malonyl-[acyl-carrier protein] => 13-methyl-3-oxo-tetra-decanoyl-ACP + acyl carrier protein + CO2  (cytoplasm)
   Genes: 557598.5.peg.556 and 557598.5.peg.552

42. 13-methyl-3-oxo-tetra-decanoyl-ACPNADP+ oxidoreductase (3OAR13M14), EC 1.1.1.100
   13-methyl-3-oxo-tetra-decanoyl-ACP + H+ + NADPH <=> 13-methyl-3-hydroxy-tetra-decanoyl-ACP + NADP+  (cytoplasm)
   Genes: 557598.5.peg.681 or 557598.5.peg.816 or 557598.5.peg.554

43. 13-methyl-3-hydroxy-tetra-decanoyl-ACP hydro-lyase (3HAD13M14), EC 4.2.1.59
   13-methyl-3-hydroxy-tetra-decanoyl-ACP => 13-methyl-trans-tetra-dec-2-enoyl-ACP + H2O  (cytoplasm)
   Genes: 557598.5.peg.2140

44. 13-methyl-trans-tetra-dec-2-enoyl-ACPNAD+ oxidoreductase (A-specific) (EAR13M14x), EC 1.3.1.9
   13-methyl-trans-tetra-dec-2-enoyl-ACP + H+ + NADH => 13-methyl-tetra-decanoyl-ACP + NAD+  (cytoplasm)
   Genes: 557598.5.peg.1740

45. 13-methyl-tetra-decanoyl-ACPmalonyl-[acyl-carrier-protein] C-acyltransferase (decarboxylating) (3OAS13M14), EC 2.3.1.41
   13-methyl-tetra-decanoyl-ACP + H+ + Malonyl-[acyl-carrier protein] => 15-methyl-3-oxo-hexa-decanoyl-ACP + acyl carrier protein + CO2  (cytoplasm)
   Genes: 557598.5.peg.556 and 557598.5.peg.552

46. 15-methyl-3-oxo-hexa-decanoyl-ACPNADP+ oxidoreductase (3OAR15M16), EC 1.1.1.100
   15-methyl-3-oxo-hexa-decanoyl-ACP + H+ + NADPH <=> 15-methyl-3-hydroxy-hexa-decanoyl-ACP + NADP+  (cytoplasm)
   Genes: 557598.5.peg.681 or 557598.5.peg.816 or 557598.5.peg.554

47. 15-methyl-3-hydroxy-hexa-decanoyl-ACP hydro-lyase (3HAD15M16), EC 4.2.1.59
   15-methyl-3-hydroxy-hexa-decanoyl-ACP => 15-methyl-trans-hexa-dec-2-enoyl-ACP + H2O  (cytoplasm)
   Genes: 557598.5.peg.2140

48. 15-methyl-trans-hexa-dec-2-enoyl-ACPNAD+ oxidoreductase (A-specific) (EAR15M16x), EC 1.3.1.9
   15-methyl-trans-hexa-dec-2-enoyl-ACP + H+ + NADH => 15-methyl-hexa-decanoyl-ACP + NAD+  (cytoplasm)
   Genes: 557598.5.peg.1740

49. 4-methyl-3-oxo-hexanoyl-ACPmalonyl-[acyl-carrier-protein] C-acyltransferase (decarboxylating) (3OAS4M3O6), EC 2.3.1.41
   2-methylbutanoyl-ACP,2-methylbutyryl-ACP + H+ + Malonyl-[acyl-carrier protein] => 4-methyl-3-oxo-hexanoyl-ACP + acyl carrier protein + CO2  (cytoplasm)
   Genes: 557598.5.peg.556 and 557598.5.peg.552

50. 4-methyl-3-oxo-hexanoyl-ACPNADP+ oxidoreductase (3OAR4M6), EC 1.1.1.100
   4-methyl-3-oxo-hexanoyl-ACP + H+ + NADPH <=> 4-methyl-3-hydroxy-hexanoyl-ACP + NADP+  (cytoplasm)
   Genes: 557598.5.peg.681 or 557598.5.peg.816 or 557598.5.peg.554

51. 4-methyl-3-hydroxy-hexanoyl-ACP hydro-lyase (3HAD4M6), EC 4.2.1.59
   4-methyl-3-hydroxy-hexanoyl-ACP => 4-methyl-trans-hex-2-enoyl-ACP + H2O  (cytoplasm)
   Genes: 557598.5.peg.2140

52. 4-methyl-trans-hex-2-enoyl-ACPNAD+ oxidoreductase (A-specific) (EAR4M6x), EC 1.3.1.9
   4-methyl-trans-hex-2-enoyl-ACP + H+ + NADH => 4-methyl-hexanoyl-ACP + NAD+  (cytoplasm)
   Genes: 557598.5.peg.1740

53. 4-methyl-hexanoyl-ACPmalonyl-[acyl-carrier-protein] C-acyltransferase (decarboxylating) (3OAS4M6), EC 2.3.1.41
   4-methyl-hexanoyl-ACP + H+ + Malonyl-[acyl-carrier protein] => 6-methyl-3-oxo-octanoyl-ACP + acyl carrier protein + CO2  (cytoplasm)
   Genes: 557598.5.peg.556 and 557598.5.peg.552

54. 6-methyl-3-oxo-octanoyl-ACPNADP+ oxidoreductase (3OAR6M8), EC 1.1.1.100
   6-methyl-3-oxo-octanoyl-ACP + H+ + NADPH <=> 6-methyl-3-hydroxy-octanoyl-ACP + NADP+  (cytoplasm)
   Genes: 557598.5.peg.681 or 557598.5.peg.816 or 557598.5.peg.554

55. 6-methyl-3-hydroxy-octanoyl-ACP hydro-lyase (3HAD6M8), EC 4.2.1.59
   6-methyl-3-hydroxy-octanoyl-ACP => 6-methyl-trans-oct-2-enoyl-ACP + H2O  (cytoplasm)
   Genes: 557598.5.peg.2140

56. 6-methyl-trans-oct-2-enoyl-ACPNAD+ oxidoreductase (A-specific) (EAR6M8x), EC 1.3.1.9
   6-methyl-trans-oct-2-enoyl-ACP + H+ + NADH => 6-methyl-octanoyl-ACP + NAD+  (cytoplasm)
   Genes: 557598.5.peg.1740

57. 6-methyl-octanoyl-ACPmalonyl-[acyl-carrier-protein] C-acyltransferase (decarboxylating) (3OAS6M8), EC 2.3.1.41
   6-methyl-octanoyl-ACP + H+ + Malonyl-[acyl-carrier protein] => 8-methyl-3-oxo-decanoyl-ACP + acyl carrier protein + CO2  (cytoplasm)
   Genes: 557598.5.peg.556 and 557598.5.peg.552

58. 8-methyl-3-oxo-decanoyl-ACPNADP+ oxidoreductase (3OAR8M10), EC 1.1.1.100
   8-methyl-3-oxo-decanoyl-ACP + H+ + NADPH <=> 8-methyl-3-hydroxy-decanoyl-ACP + NADP+  (cytoplasm)
   Genes: 557598.5.peg.681 or 557598.5.peg.816 or 557598.5.peg.554

59. 8-methyl-3-hydroxy-decanoyl-ACP hydro-lyase (3HAD8M10), EC 4.2.1.59
   8-methyl-3-hydroxy-decanoyl-ACP => 8-methyl-trans-dec-2-enoyl-ACP + H2O  (cytoplasm)
   Genes: 557598.5.peg.2140

60. 8-methyl-trans-dec-2-enoyl-ACPNAD+ oxidoreductase (A-specific) (EAR8M10x), EC 1.3.1.9
   8-methyl-trans-dec-2-enoyl-ACP + H+ + NADH => 8-methyl-decanoyl-ACP + NAD+  (cytoplasm)
   Genes: 557598.5.peg.1740

61. 8-methyl-decanoyl-ACPmalonyl-[acyl-carrier-protein] C-acyltransferase (decarboxylating) (3OAS8M10), EC 2.3.1.41
   8-methyl-decanoyl-ACP + H+ + Malonyl-[acyl-carrier protein] => 10-methyl-3-oxo-dodecanoyl-ACP + acyl carrier protein + CO2  (cytoplasm)
   Genes: 557598.5.peg.556 and 557598.5.peg.552

62. 10-methyl-3-oxo-dodecanoyl-ACPNADP+ oxidoreductase (3OAR10M12), EC 1.1.1.100
   10-methyl-3-oxo-dodecanoyl-ACP + H+ + NADPH <=> 10-methyl-3-hydroxy-dodecanoyl-ACP + NADP+  (cytoplasm)
   Genes: 557598.5.peg.681 or 557598.5.peg.816 or 557598.5.peg.554

63. 10-methyl-3-hydroxy-dodecanoyl-ACP hydro-lyase (3HAD10M12), EC 4.2.1.59
   10-methyl-3-hydroxy-dodecanoyl-ACP => 10-methyl-trans-dodec-2-enoyl-ACP + H2O  (cytoplasm)
   Genes: 557598.5.peg.2140

64. 10-methyl-trans-dodec-2-enoyl-ACPNAD+ oxidoreductase (A-specific) (EAR10M12x), EC 1.3.1.9
   10-methyl-trans-dodec-2-enoyl-ACP + H+ + NADH => 10-methyl-dodecanoyl-ACP + NAD+  (cytoplasm)
   Genes: 557598.5.peg.1740

65. 10-methyl-dodecanoyl-ACPmalonyl-[acyl-carrier-protein] C-acyltransferase (decarboxylating) (3OAS10M12), EC 2.3.1.41
   10-methyl-dodecanoyl-ACP + H+ + Malonyl-[acyl-carrier protein] => 12-methyl-3-oxo-tetra-decanoyl-ACP + acyl carrier protein + CO2  (cytoplasm)
   Genes: 557598.5.peg.556 and 557598.5.peg.552

66. 12-methyl-3-oxo-tetra-decanoyl-ACPNADP+ oxidoreductase (3OAR12M14), EC 1.1.1.100
   12-methyl-3-oxo-tetra-decanoyl-ACP + H+ + NADPH <=> 12-methyl-3-hydroxy-tetra-decanoyl-ACP + NADP+  (cytoplasm)
   Genes: 557598.5.peg.681 or 557598.5.peg.816 or 557598.5.peg.554

67. 12-methyl-3-hydroxy-tetra-decanoyl-ACP hydro-lyase (3HAD12M14), EC 4.2.1.59
   12-methyl-3-hydroxy-tetra-decanoyl-ACP => 12-methyl-trans-tetra-dec-2-enoyl-ACP + H2O  (cytoplasm)
   Genes: 557598.5.peg.2140

68. 12-methyl-trans-tetra-dec-2-enoyl-ACPNAD+ oxidoreductase (A-specific) (EAR12M14x), EC 1.3.1.9
   12-methyl-trans-tetra-dec-2-enoyl-ACP + H+ + NADH => 12-methyl-tetra-decanoyl-ACP + NAD+  (cytoplasm)
   Genes: 557598.5.peg.1740

69. 12-methyl-tetra-decanoyl-ACPmalonyl-[acyl-carrier-protein] C-acyltransferase (decarboxylating) (3OAS12M14), EC 2.3.1.41
   12-methyl-tetra-decanoyl-ACP + H+ + Malonyl-[acyl-carrier protein] => 14-methyl-3-oxo-hexa-decanoyl-ACP + acyl carrier protein + CO2  (cytoplasm)
   Genes: 557598.5.peg.556 and 557598.5.peg.552

70. 14-methyl-3-oxo-hexa-decanoyl-ACPNADP+ oxidoreductase (3OAR14M16), EC 1.1.1.100
   14-methyl-3-oxo-hexa-decanoyl-ACP + H+ + NADPH <=> 14-methyl-3-hydroxy-hexa-decanoyl-ACP + NADP+  (cytoplasm)
   Genes: 557598.5.peg.681 or 557598.5.peg.816 or 557598.5.peg.554

71. 14-methyl-3-hydroxy-hexa-decanoyl-ACP hydro-lyase (3HAD14M16), EC 4.2.1.59
   14-methyl-3-hydroxy-hexa-decanoyl-ACP => 14-methyl-trans-hexa-dec-2-enoyl-ACP + H2O  (cytoplasm)
   Genes: 557598.5.peg.2140

72. 14-methyl-trans-hexa-dec-2-enoyl-ACPNAD+ oxidoreductase (A-specific) (EAR14M16x), EC 1.3.1.9
   14-methyl-trans-hexa-dec-2-enoyl-ACP + H+ + NADH => 14-methyl-hexa-decanoyl-ACP + NAD+  (cytoplasm)
   Genes: 557598.5.peg.1740

73. 3-hydroxyacyl-CoA dehydratase (3-hydroxyisobutyryl-CoA) (ECOAH12), EC 4.2.1.17
   2-Methylprop-2-enoyl-CoA + H2O => (S)-3-Hydroxyisobutyryl-CoA  (cytoplasm)
   Genes: 557598.5.peg.216 or 557598.5.peg.1512 or 557598.5.peg.772 or 557598.5.peg.66 or 557598.5.peg.1744

74. 2-Methylprop-2-enoyl-CoA (2-Methylbut-2-enoyl-CoA) (ECOAH9), EC 4.2.1.17
   2-methylcrotonoyl-CoA(4-) + H2O <=> (2S,3S)-3-hydroxy-2-methylbutanoyl-CoA(4-)  (cytoplasm)
   Genes: 557598.5.peg.1512 or 557598.5.peg.772 or 557598.5.peg.66 or 557598.5.peg.1744

75. 3-hydroxyacyl-CoA dehydrogenase (2-Methylacetoacetyl-CoA) (HACD9), EC 1.1.1.35
   (2S,3S)-3-hydroxy-2-methylbutanoyl-CoA(4-) + NAD+ <=> 2-methylacetoacetyl-CoA(4-) + H+ + NADH  (cytoplasm)
   Genes: 557598.5.peg.1512 or 557598.5.peg.949

76. fatty-acid--CoA ligase (tetradecanoate) (FACOAL140)
   ATP + CoA + tetradecanoate (n-C14:0) <=> AMP + Diphosphate + Tetradecanoyl-CoA (n-C14:0CoA)  (cytoplasm)
   Genes: 557598.5.peg.2007 or 557598.5.peg.696 or 557598.5.peg.1811 or 557598.5.peg.207

77. C160 Fatty Acid Activation (FACOAL160i), EC 6.2.1.3
   ATP + CoA + Hexadecanoate (n-C16:0) => AMP + Palmitoyl-CoA (n-C16:0CoA) + Diphosphate  (cytoplasm)
   Genes: 557598.5.peg.2007 or 557598.5.peg.696 or 557598.5.peg.1811 or 557598.5.peg.207

78. Fatty-Acid- Coenzyme A Ligase (Hexadecenoate) (FACOAL161)
   ATP + CoA + Hexadecenoate (n-C16:1) <=> AMP + Hexadecenoyl-CoA (n-C16:1CoA) + Diphosphate  (cytoplasm)
   Genes: 557598.5.peg.2007 or 557598.5.peg.696 or 557598.5.peg.1811 or 557598.5.peg.207

79. C180 Fatty Acid Activation (FACOAL180i), EC 6.2.1.3
   ATP + CoA + octadecanoate (n-C18:0) => AMP + Diphosphate + Stearoyl-CoA (n-C18:0CoA)  (cytoplasm)
   Genes: 557598.5.peg.2007 or 557598.5.peg.696 or 557598.5.peg.1811 or 557598.5.peg.207

80. C181 Fatty Acid Activation (FACOAL181i), EC 6.2.1.3
   ATP + CoA + octadecenoate (n-C18:1) => AMP + Octadecenoyl-CoA (n-C18:1CoA) + Diphosphate  (cytoplasm)
   Genes: 557598.5.peg.2007 or 557598.5.peg.696 or 557598.5.peg.1811 or 557598.5.peg.207

81. fatty-acid--CoA ligase (ANTEISO15) (FACOALAI15), EC 6.2.1.3
   ATP + CoA + Fatty acid (Anteiso-C15:0) <=> fa4coa,Anteiso-C15:0 CoA Anteisopentadecanoyl-CoA + AMP + Diphosphate  (cytoplasm)
   Genes: 557598.5.peg.2007 or 557598.5.peg.696 or 557598.5.peg.1811 or 557598.5.peg.207

82. fatty-acid--CoA ligase (ANTEISO17) (FACOALAI17), EC 6.2.1.3
   ATP + CoA + Fatty acid (Anteiso-C17:0) <=> fa12coa,Anteiso-C17:0 CoA Anteisoheptadecanoyl-CoA + AMP + Diphosphate  (cytoplasm)
   Genes: 557598.5.peg.2007 or 557598.5.peg.696 or 557598.5.peg.1811 or 557598.5.peg.207

83. fatty-acid--CoA ligase (ISO14) (FACOALI14), EC 6.2.1.3
   ATP + CoA + Fatty acid (Iso-C14:0) <=> AMP + fa1coa,Iso-C14:0 CoA Isotetradecanoyl-CoA + Diphosphate  (cytoplasm)
   Genes: 557598.5.peg.2007 or 557598.5.peg.696 or 557598.5.peg.1811 or 557598.5.peg.207

84. fatty-acid--CoA ligase (ISO15) (FACOALI15), EC 6.2.1.3
   ATP + CoA + Fatty acid (Iso-C15:0) <=> AMP + fa3coa,Iso-C15:0 CoA Isopentadecanoyl-CoA + Diphosphate  (cytoplasm)
   Genes: 557598.5.peg.2007 or 557598.5.peg.696 or 557598.5.peg.1811 or 557598.5.peg.207

85. fatty-acid--CoA ligase (ISO16) (FACOALI16), EC 6.2.1.3
   ATP + CoA + Fatty acid (iso-C16:0) <=> AMP + fa6coa,Iso-C16:0 CoA Isohexadecanoyl-CoA + Diphosphate  (cytoplasm)
   Genes: 557598.5.peg.2007 or 557598.5.peg.696 or 557598.5.peg.1811 or 557598.5.peg.207

86. fatty-acid--CoA ligase (ISO17) (FACOALI17), EC 6.2.1.3
   ATP + CoA + Fatty acid (Iso-C17:0) <=> AMP + fa11coa, Iso-C17:0 CoA Isoheptadecanoyl-CoA + Diphosphate  (cytoplasm)
   Genes: 557598.5.peg.2007 or 557598.5.peg.696 or 557598.5.peg.1811 or 557598.5.peg.207

87. 3-hydroxyacyl-CoA dehydrogenase (acetoacetyl-CoA) (HACD1), EC 1.1.1.35
   Acetoacetyl-CoA + H+ + NADH <=> (S)-3-hydroxybutanoyl-CoA(4-) + NAD+  (cytoplasm)
   Genes: 557598.5.peg.1512 or 557598.5.peg.949

88. 3-hydroxyacyl-CoA dehydratase (3-hydroxybutanoyl-CoA) (ECOAH1), EC 4.2.1.17
   (S)-3-hydroxybutanoyl-CoA(4-) <=> crotonoyl-CoA(4-) + H2O  (cytoplasm)
   Genes: 557598.5.peg.1512 or 557598.5.peg.772 or 557598.5.peg.66 or 557598.5.peg.1744

89. 3-hydroxyacyl-CoA dehydrogenase (3-oxohexanoyl-CoA) (HACD2), EC 1.1.1.35
   3-Oxohexanoyl-CoA + H+ + NADH <=> (S)-3-Hydroxyhexanoyl-CoA + NAD+  (cytoplasm)
   Genes: 557598.5.peg.1512 or 557598.5.peg.949

90. 3-hydroxyacyl-CoA dehydratase (3-hydroxyhexanoyl-CoA) (ECOAH2), EC 4.2.1.17
   (S)-3-Hydroxyhexanoyl-CoA <=> H2O + trans-Hex-2-enoyl-CoA  (cytoplasm)
   Genes: 557598.5.peg.1512 or 557598.5.peg.772 or 557598.5.peg.66 or 557598.5.peg.1744

91. 3-hydroxyacyl-CoA dehydrogenase (3-oxooctanoyl-CoA) (HACD3), EC 1.1.1.35
   3-Oxooctanoyl-CoA + H+ + NADH <=> (S)-3-Hydroxyoctanoyl-CoA + NAD+  (cytoplasm)
   Genes: 557598.5.peg.1512 or 557598.5.peg.949

92. 3-hydroxyacyl-CoA dehydratase (3-hydroxyoctanoyl-CoA) (ECOAH3), EC 4.2.1.17
   (S)-3-Hydroxyoctanoyl-CoA <=> H2O + trans-Oct-2-enoyl-CoA  (cytoplasm)
   Genes: 557598.5.peg.1512 or 557598.5.peg.772 or 557598.5.peg.66 or 557598.5.peg.1744

93. 3-hydroxyacyl-CoA dehydrogenase (3-oxodecanoyl-CoA) (HACD4), EC 1.1.1.35
   3-Oxodecanoyl-CoA + H+ + NADH <=> (S)-3-Hydroxydecanoyl-CoA + NAD+  (cytoplasm)
   Genes: 557598.5.peg.1512 or 557598.5.peg.949

94. 3-hydroxyacyl-CoA dehydratase (3-hydroxydecanoyl-CoA) (ECOAH4), EC 4.2.1.17
   (S)-3-Hydroxydecanoyl-CoA <=> trans-Dec-2-enoyl-CoA + H2O  (cytoplasm)
   Genes: 557598.5.peg.1512 or 557598.5.peg.772 or 557598.5.peg.66 or 557598.5.peg.1744

95. 3-hydroxyacyl-CoA dehydrogenase (3-oxododecanoyl-CoA) (HACD5), EC 1.1.1.35
   3-Oxododecanoyl-CoA + H+ + NADH <=> (S)-3-Hydroxydodecanoyl-CoA + NAD+  (cytoplasm)
   Genes: 557598.5.peg.1512 or 557598.5.peg.949

96. 3-hydroxyacyl-CoA dehydratase (3-hydroxydodecanoyl-CoA) (ECOAH5), EC 4.2.1.17
   (S)-3-Hydroxydodecanoyl-CoA <=> trans-Dodec-2-enoyl-CoA + H2O  (cytoplasm)
   Genes: 557598.5.peg.1512 or 557598.5.peg.772 or 557598.5.peg.66 or 557598.5.peg.1744

97. 3-hydroxyacyl-CoA dehydrogenase (3-oxotetradecanoyl-CoA) (HACD6), EC 1.1.1.35
   3-Oxotetradecanoyl-CoA + H+ + NADH <=> (S)-3-Hydroxytetradecanoyl-CoA + NAD+  (cytoplasm)
   Genes: 557598.5.peg.1512 or 557598.5.peg.949

98. 3-hydroxyacyl-CoA dehydratase (3-hydroxytetradecanoyl-CoA) (ECOAH6), EC 4.2.1.17
   (S)-3-Hydroxytetradecanoyl-CoA <=> H2O + trans-Tetradec-2-enoyl-CoA  (cytoplasm)
   Genes: 557598.5.peg.1512 or 557598.5.peg.772 or 557598.5.peg.66 or 557598.5.peg.1744

99. 3-hydroxyacyl-CoA dehydrogenase (3-oxohexadecanoyl-CoA) (HACD7), EC 1.1.1.35
   3-oxopalmitoyl-CoA(4-) + H+ + NADH <=> (S)-3-Hydroxyhexadecanoyl-CoA + NAD+  (cytoplasm)
   Genes: 557598.5.peg.1512 or 557598.5.peg.949

100. 3-hydroxyacyl-CoA dehydratase (3-hydroxyhexadecanoyl-CoA) (ECOAH7), EC 4.2.1.17
   (S)-3-Hydroxyhexadecanoyl-CoA <=> H2O + trans-Hexadec-2-enoyl-CoA  (cytoplasm)
   Genes: 557598.5.peg.1512 or 557598.5.peg.772 or 557598.5.peg.66 or 557598.5.peg.1744

101. 3-hydroxyadipyl-CoA dehydrogenase (NADH) (HADPCOADH3), EC 1.1.1.35
   (3S)-3-Hydroxyadipyl-CoA + NAD+ => H+ + NADH + 3-Oxoadipyl-CoA  (cytoplasm)
   Genes: 557598.5.peg.1512 or 557598.5.peg.949

102. beta-ketoacyl-ACP synthase (KAS14), EC 2.3.1.41
   Acetyl-ACP + H+ + Malonyl-[acyl-carrier protein] => acyl carrier protein + Acetoacetyl-ACP + CO2  (cytoplasm)
   Genes: 557598.5.peg.556 and 557598.5.peg.552

103. 3-oxoacyl-[acyl-carrier-protein] reductase (n-C4:0) (3OAR40), EC 1.1.1.100
   Acetoacetyl-ACP + H+ + NADPH <=> (3R)-3-Hydroxyacyl-[acyl-carrier protein] + NADP+  (cytoplasm)
   Genes: 557598.5.peg.681 or 557598.5.peg.816 or 557598.5.peg.554

104. 3-hydroxyacyl-[acyl-carrier-protein] dehydratase (n-C4:0) (3HAD40), EC 4.2.1.59
   (3R)-3-Hydroxyacyl-[acyl-carrier protein] => But-2-enoyl-[acyl-carrier protein] + H2O  (cytoplasm)
   Genes: 557598.5.peg.2140

105. enoyl-[acyl-carrier-protein] reductase (NADH) (n-C4:0) (EAR40x), EC 1.3.1.9
   But-2-enoyl-[acyl-carrier protein] + H+ + NADH => Butyryl-ACP (n-C4:0ACP) + NAD+  (cytoplasm)
   Genes: 557598.5.peg.1740

106. 3-oxoacyl-[acyl-carrier-protein] synthase (n-C6:0) (3OAS60), EC 2.3.1.41
   Butyryl-ACP (n-C4:0ACP) + H+ + Malonyl-[acyl-carrier protein] => 3-Oxohexanoyl-[acyl-carrier protein] + acyl carrier protein + CO2  (cytoplasm)
   Genes: 557598.5.peg.556 and 557598.5.peg.552

107. 3-oxoacyl-[acyl-carrier-protein] reductase (n-C6:0) (3OAR60), EC 1.1.1.100
   3-Oxohexanoyl-[acyl-carrier protein] + H+ + NADPH <=> (R)-3-Hydroxyhexanoyl-[acyl-carrier protein] + NADP+  (cytoplasm)
   Genes: 557598.5.peg.681 or 557598.5.peg.816 or 557598.5.peg.554

108. 3-hydroxyacyl-[acyl-carrier-protein] dehydratase (n-C6:0) (3HAD60), EC 4.2.1.59
   (R)-3-Hydroxyhexanoyl-[acyl-carrier protein] => H2O + trans-Hex-2-enoyl-[acyl-carrier protein]  (cytoplasm)
   Genes: 557598.5.peg.2140

109. enoyl-[acyl-carrier-protein] reductase (NADH) (n-C6:0) (EAR60x), EC 1.3.1.9
   H+ + NADH + trans-Hex-2-enoyl-[acyl-carrier protein] => Hexanoyl-ACP (n-C6:0ACP) + NAD+  (cytoplasm)
   Genes: 557598.5.peg.1740

110. 3-oxoacyl-[acyl-carrier-protein] synthase (n-C8:0) (3OAS80), EC 2.3.1.41
   H+ + Hexanoyl-ACP (n-C6:0ACP) + Malonyl-[acyl-carrier protein] => 3-Oxooctanoyl-[acyl-carrier protein] + acyl carrier protein + CO2  (cytoplasm)
   Genes: 557598.5.peg.556 and 557598.5.peg.552

111. 3-oxoacyl-[acyl-carrier-protein] reductase (n-C8:0) (3OAR80), EC 1.1.1.100
   3-Oxooctanoyl-[acyl-carrier protein] + H+ + NADPH <=> (R)-3-Hydroxyoctanoyl-[acyl-carrier protein] + NADP+  (cytoplasm)
   Genes: 557598.5.peg.681 or 557598.5.peg.816 or 557598.5.peg.554

112. 3-hydroxyacyl-[acyl-carrier-protein] dehydratase (n-C8:0) (3HAD80), EC 4.2.1.59
   (R)-3-Hydroxyoctanoyl-[acyl-carrier protein] => H2O + trans-Oct-2-enoyl-[acyl-carrier protein]  (cytoplasm)
   Genes: 557598.5.peg.2140

113. enoyl-[acyl-carrier-protein] reductase (NADH) (n-C8:0) (EAR80x), EC 1.3.1.9
   H+ + NADH + trans-Oct-2-enoyl-[acyl-carrier protein] => NAD+ + Octanoyl-ACP (n-C8:0ACP)  (cytoplasm)
   Genes: 557598.5.peg.1740

114. 3-oxoacyl-[acyl-carrier-protein] synthase (n-C10:0) (3OAS100), EC 2.3.1.41
   H+ + Malonyl-[acyl-carrier protein] + Octanoyl-ACP (n-C8:0ACP) => 3-Oxodecanoyl-[acyl-carrier protein] + acyl carrier protein + CO2  (cytoplasm)
   Genes: 557598.5.peg.556 and 557598.5.peg.552

115. 3-oxoacyl-[acyl-carrier-protein] reductase (n-C10:0) (3OAR100), EC 1.1.1.100
   3-Oxodecanoyl-[acyl-carrier protein] + H+ + NADPH <=> (R)-3-Hydroxydecanoyl-[acyl-carrier protein] + NADP+  (cytoplasm)
   Genes: 557598.5.peg.681 or 557598.5.peg.816 or 557598.5.peg.554

116. 3-hydroxyacyl-[acyl-carrier-protein] dehydratase (n-C10:0) (3HAD100), EC 4.2.1.59
   (R)-3-Hydroxydecanoyl-[acyl-carrier protein] => H2O + trans-Dec-2-enoyl-[acyl-carrier protein]  (cytoplasm)
   Genes: 557598.5.peg.2140

117. enoyl-[acyl-carrier-protein] reductase (NADH) (n-C10:0) (EAR100x), EC 1.3.1.9
   H+ + NADH + trans-Dec-2-enoyl-[acyl-carrier protein] => Decanoyl-ACP (n-C10:0ACP) + NAD+  (cytoplasm)
   Genes: 557598.5.peg.1740

118. 3-oxoacyl-[acyl-carrier-protein] synthase (n-C12:0) (3OAS120), EC 2.3.1.41
   Decanoyl-ACP (n-C10:0ACP) + H+ + Malonyl-[acyl-carrier protein] => 3-Oxododecanoyl-[acyl-carrier protein] + acyl carrier protein + CO2  (cytoplasm)
   Genes: 557598.5.peg.556 and 557598.5.peg.552

119. 3-oxoacyl-[acyl-carrier-protein] reductase (n-C12:0) (3OAR120), EC 1.1.1.100
   3-Oxododecanoyl-[acyl-carrier protein] + H+ + NADPH <=> (R)-3-Hydroxydodecanoyl-[acyl-carrier protein] + NADP+  (cytoplasm)
   Genes: 557598.5.peg.681 or 557598.5.peg.816 or 557598.5.peg.554

120. 3-hydroxyacyl-[acyl-carrier-protein] dehydratase (n-C12:0) (3HAD120), EC 4.2.1.59
   (R)-3-Hydroxydodecanoyl-[acyl-carrier protein] => H2O + trans-Dodec-2-enoyl-[acyl-carrier protein]  (cytoplasm)
   Genes: 557598.5.peg.2140

121. enoyl-[acyl-carrier-protein] reductase (NADH) (n-C12:0) (EAR120x), EC 1.3.1.9
   H+ + NADH + trans-Dodec-2-enoyl-[acyl-carrier protein] => Dodecanoyl-ACP (n-C12:0ACP) + NAD+  (cytoplasm)
   Genes: 557598.5.peg.1740

122. 3-oxoacyl-[acyl-carrier-protein] synthase (n-C14:0) (3OAS140), EC 2.3.1.41
   Dodecanoyl-ACP (n-C12:0ACP) + H+ + Malonyl-[acyl-carrier protein] => 3-Oxotetradecanoyl-[acyl-carrier protein] + acyl carrier protein + CO2  (cytoplasm)
   Genes: 557598.5.peg.556 and 557598.5.peg.552

123. 3-oxoacyl-[acyl-carrier-protein] reductase (n-C14:0) (3OAR140), EC 1.1.1.100
   3-Oxotetradecanoyl-[acyl-carrier protein] + H+ + NADPH <=> (R)-3-Hydroxytetradecanoyl-[acyl-carrier protein] + NADP+  (cytoplasm)
   Genes: 557598.5.peg.681 or 557598.5.peg.816 or 557598.5.peg.554

124. 3-hydroxyacyl-[acyl-carrier-protein] dehydratase (n-C14:0) (3HAD140), EC 4.2.1.59
   (R)-3-Hydroxytetradecanoyl-[acyl-carrier protein] => H2O + trans-Tetradec-2-enoyl-[acyl-carrier protein]  (cytoplasm)
   Genes: 557598.5.peg.2140

125. enoyl-[acyl-carrier-protein] reductase (NADH) (n-C14:0) (EAR140x), EC 1.3.1.9
   H+ + NADH + trans-Tetradec-2-enoyl-[acyl-carrier protein] => Myristoyl-ACP (n-C14:0ACP) + NAD+  (cytoplasm)
   Genes: 557598.5.peg.1740

126. 3-oxoacyl-[acyl-carrier-protein] synthase (n-C16:0) (3OAS160), EC 2.3.1.41
   H+ + Malonyl-[acyl-carrier protein] + Myristoyl-ACP (n-C14:0ACP) => 3-Oxohexadecanoyl-[acyl-carrier protein] + acyl carrier protein + CO2  (cytoplasm)
   Genes: 557598.5.peg.556 and 557598.5.peg.552

127. 3-oxoacyl-[acyl-carrier-protein] reductase (n-C16:0) (3OAR160), EC 1.1.1.100
   3-Oxohexadecanoyl-[acyl-carrier protein] + H+ + NADPH <=> R-3-hydroxypalmitoyl-[acyl-carrier protein] + NADP+  (cytoplasm)
   Genes: 557598.5.peg.681 or 557598.5.peg.816 or 557598.5.peg.554

128. 3-hydroxyacyl-[acyl-carrier-protein] dehydratase (n-C16:0) (3HAD160), EC 4.2.1.59
   R-3-hydroxypalmitoyl-[acyl-carrier protein] => H2O + trans-Hexadec-2-enoyl-[acyl-carrier protein]  (cytoplasm)
   Genes: 557598.5.peg.2140

129. enoyl-[acyl-carrier-protein] reductase (NADH) (n-C16:0) (EAR160x), EC 1.3.1.9
   H+ + NADH + trans-Hexadec-2-enoyl-[acyl-carrier protein] => NAD+ + Palmitoyl-ACP (n-C16:0ACP)  (cytoplasm)
   Genes: 557598.5.peg.1740

130. 3-oxoacyl-[acyl-carrier-protein] synthase (n-C18:0) (3OAS180), EC 2.3.1.41
   H+ + Malonyl-[acyl-carrier protein] + Palmitoyl-ACP (n-C16:0ACP) => 3-Oxooctadecanoyl-[acyl-carrier protein] + acyl carrier protein + CO2  (cytoplasm)
   Genes: 557598.5.peg.556 and 557598.5.peg.552

131. 3-oxoacyl-[acyl-carrier-protein] reductase (n-C18:0) (3OAR180), EC 1.1.1.100
   3-Oxooctadecanoyl-[acyl-carrier protein] + H+ + NADPH <=> (R)-3-Hydroxyoctadecanoyl-[acyl-carrier protein] + NADP+  (cytoplasm)
   Genes: 557598.5.peg.681 or 557598.5.peg.816 or 557598.5.peg.554

132. 3-hydroxyacyl-[acyl-carrier-protein] dehydratase (n-C18:0) (3HAD180), EC 4.2.1.59
   (R)-3-Hydroxyoctadecanoyl-[acyl-carrier protein] => H2O + trans-octadec-2-enoyl-[acyl-carrier protein]  (cytoplasm)
   Genes: 557598.5.peg.2140

133. enoyl-[acyl-carrier-protein] reductase (NADH) (n-C18:0) (EAR180x), EC 1.3.1.9
   H+ + NADH + trans-octadec-2-enoyl-[acyl-carrier protein] => NAD+ + Octadecanoyl-ACP (n-C18:0ACP)  (cytoplasm)
   Genes: 557598.5.peg.1740